MapMan bin: Protein modification > phosphorylation > protein serine/threonine phosphatase superfamily > PPM/PP2C Mn/Mg-dependent phosphatase families > clade C phosphatase
Species: Setaria italica
Database: MapMan bin assignment (PLAZA 5.0)
Identifier: 18.4.25.2.3
Parent bin: Protein modification > phosphorylation > protein serine/threonine phosphatase superfamily > PPM/PP2C Mn/Mg-dependent phosphatase families

Genes assigned to this bin (6):
Seita.1G278800, Seita.3G064500, Seita.7G085000, Seita.9G033200, Seita.9G390700, Seita.9G453000
